Target: Prr16
Organism: Rattus norvegicus (translated from human by orthology)
Evidence: text mining, prediction, high-throughput screens or automatic expansion of pathway diagrams; not curated as such by hand
Identifier: A0A8I6A7G3

Text-mined or predicted regulation:
- Transcription factors without a cited paper, each regulates transcription of Prr16: A0A8I5ZMQ8, E2f4, Egr1, Esr1, Fos, Foxa1, Foxp1, Gata2, Gata3, Mitf, Tfap2c [PAZAR, DoRothEA confidence D]; A0A8I5ZMT2, Fosl1, Foxo1, Runx2 [ReMap, DoRothEA confidence D]; A6IHU9 [PAZAR, ReMap, DoRothEA confidence B]; A6ILF7 [HOCOMOCO, ReMap, DoRothEA confidence C]; Ep300, Taf1, Taf7, Tbp [ENCODE-distal]